# Tmem221
Organism: Mus musculus (translated from human by orthology)
Evidence: text mining, prediction, high-throughput screens or automatic expansion of pathway diagrams; not curated as such by hand
Identifier: Q8K071
Protein name: Transmembrane protein 221

Text-mined or predicted regulation:
Transcription factors without a cited paper, each regulates transcription of Tmem221: Ctcf, Fos, Stat1 [PAZAR, DoRothEA confidence D]